Organism: Duganella callida. Proteins placed by automatic annotation (unreviewed entries).

Sub-pathway: L-alanine and anthranilate from L-kynurenine
Step 1 of 1: kynureninase (EC 3.7.1.3). Genes: kynU (E4L98_01470, A0A4Y9SWQ6)
  L-kynurenine + H2O = anthranilate + L-alanine + H(+) [RHEA:16813]
  3-hydroxy-L-kynurenine + H2O = 3-hydroxyanthranilate + L-alanine + H(+) [RHEA:25143]

Pathway: L-kynurenine degradation (amino-acid degradation) in Duganella callida.
